Gluconeogenesis in Marivibrio halodurans

Class: Carbohydrate biosynthesis. Proteins placed by automatic annotation (unreviewed entries).

Member: triose-phosphate isomerase (EC 5.3.1.1). Genes: tpiA (KAJ83_00535, A0A8J7V0M9)
  D-glyceraldehyde 3-phosphate = dihydroxyacetone phosphate [RHEA:18585]
Member: phosphoenolpyruvate carboxykinase (ATP) (EC 4.1.1.49). Genes: pckA (KAJ83_04970, A0A8J7S0C8)
  oxaloacetate + ATP = phosphoenolpyruvate + ADP + CO2 [RHEA:18617]
Member: pyruvate carboxylase (EC 6.4.1.1). Genes: pyc (KAJ83_04190, A0A8J7V1K2)
  hydrogencarbonate + pyruvate + ATP = oxaloacetate + ADP + phosphate + H(+) [RHEA:20844]
